UMP biosynthesis via de novo pathway in Maribacter cobaltidurans

Class: Pyrimidine metabolism. Proteins placed by automatic annotation (unreviewed entries).

Sub-pathway: (S)-dihydroorotate from bicarbonate
Step 1 of 3: carbamoyl-phosphate synthase (glutamine-hydrolyzing) (EC 6.3.5.5); glutaminase (EC 3.5.1.2). Genes: carA (CJ263_03470, A0A223V1Q5)
  hydrogencarbonate + L-glutamine + 2 ATP + H2O = carbamoyl phosphate + L-glutamate + 2 ADP + phosphate + 2 H(+) [RHEA:18633]
  L-glutamine + H2O = L-glutamate + NH4(+) [RHEA:15889]
Step 2 of 3: aspartate carbamoyltransferase (EC 2.1.3.2). Genes: pyrB (CJ263_15020, A0A223V7N0)
  carbamoyl phosphate + L-aspartate = N-carbamoyl-L-aspartate + phosphate + H(+) [RHEA:20013]

Sub-pathway: orotate from (S)-dihydroorotate (quinone route)
Step 1 of 1: dihydroorotate dehydrogenase (quinone) (EC 1.3.5.2). Genes: pyrD (CJ263_02105, A0A223V1A5)
  (S)-dihydroorotate + a quinone = orotate + a quinol [RHEA:30187]

Sub-pathway: UMP from orotate
Step 1 of 2: orotate phosphoribosyltransferase (EC 2.4.2.10). Genes: pyrE (CJ263_14145, A0A223V770)
  orotidine 5'-phosphate + diphosphate = orotate + 5-phospho-alpha-D-ribose 1-diphosphate [RHEA:10380]
Step 2 of 2: orotidine-5'-phosphate decarboxylase (EC 4.1.1.23). Genes: pyrF (CJ263_02365, A0A223V213)
  orotidine 5'-phosphate + H(+) = UMP + CO2 [RHEA:11596]
